Nicotinate and nicotinamide metabolism in Ogataea polymorpha
Subsystem of MERGEMODELS (hanpo-GEM), a genome-scale metabolic model of Ogataea polymorpha. It holds 25 reactions and 20 genes.

reaction | equation | compartment | EC | gene rule | PMID
5'-nucleotidase (CMP) | CMP + H2O => cytidine + phosphate | cytoplasm | 3.1.3.- | Hanpo2_17232 or Hanpo2_17232 | -
5'-nucleotidase (IMP) | H2O + IMP => inosine + phosphate | cytoplasm | 3.1.3.99 | Hanpo2_16315 | -
inosine phosphorylase | inosine + phosphate <=> alpha-D-ribose 1-phosphate(2-) + hypoxanthine | cytoplasm | 2.4.2.1 | Hanpo2_76560 | -
guanosine phosphorylase | guanosine + phosphate <=> alpha-D-ribose 1-phosphate(2-) + guanine | cytoplasm | 2.4.2.1 | Hanpo2_76560 | -
5'-nucleotidase (UMP) | H2O + UMP => phosphate + uridine | cytoplasm | 3.1.3.- | Hanpo2_17232 or Hanpo2_17232 | -
uridine hydrolase | H2O + uridine => D-ribose + uracil | cytoplasm | 3.2.2.3 | Hanpo2_95162 | -
NAD diphosphatase | H2O + NAD => AMP + 2 H+ + NMN | peroxisome | 3.6.1.22 | Hanpo2_92590 | -
NAD kinase | ATP + NAD => ADP + H+ + NADP(+) | cytoplasm | 2.7.1.23, 2.7.1.86 | Hanpo2_45822 or Hanpo2_86341 or Hanpo2_45822 or Hanpo2_86341 | -
succinate-semialdehyde dehydrogenase (NADP) | H2O + NADP(+) + succinic semialdehyde => 2 H+ + NADPH + succinate | cytoplasm | 1.2.1.16 | Hanpo2_16609 or Hanpo2_16656 or Hanpo2_16764 | -
NAD kinase | ATP + NAD => ADP + H+ + NADP(+) | mitochondrion | 2.7.1.23, 2.7.1.86 | Hanpo2_45822 or Hanpo2_86341 or Hanpo2_45822 or Hanpo2_86341 or Hanpo2_45822 or Hanpo2_86341 | -
NAD nucleosidase nuclear | H2O + NAD => ADP-ribose + H+ + nicotinamide | nucleus | 3.5.1.- | Hanpo2_16871 or Hanpo2_43625 or Hanpo2_17540 or Hanpo2_39664 or Hanpo2_16871 or Hanpo2_43625 or Hanpo2_17540 or Hanpo2_43625 | -
NAD synthase | ATP + deamido-NAD(+) + H2O + L-glutamine <=> AMP + diphosphate + H+ + L-glutamate + NAD | nucleus | 6.3.5.1 | Hanpo2_82221 | -
NADH kinase | ATP + NADH => ADP + H+ + NADPH | cytoplasm | 2.7.1.23, 2.7.1.86 | Hanpo2_45822 or Hanpo2_86341 or Hanpo2_45822 or Hanpo2_86341 | -
NADH kinase mitochondrial | ATP + NADH => ADP + H+ + NADPH | mitochondrion | 2.7.1.23, 2.7.1.86 | Hanpo2_45822 or Hanpo2_86341 or Hanpo2_45822 or Hanpo2_86341 or Hanpo2_45822 or Hanpo2_86341 | -
NAPRtase | H+ + nicotinate + PRPP => diphosphate + nicotinic acid D-ribonucleotide | mitochondrion | 6.3.4.21 | Hanpo2_95758 | -
nicotinamide-nucleotide adenylyltransferase | ATP + H+ + NMN => diphosphate + NAD | cytoplasm | 2.7.7.1, 2.7.7.18 | Hanpo2_97583 | -
nicotinamide-nucleotide adenylyltransferase | ATP + H+ + NMN => diphosphate + NAD | nucleus | 2.7.7.1, 2.7.7.18 | Hanpo2_97583 or Hanpo2_97583 | -
nicotinate-nucleotide diphosphorylase (carboxylating) | 2 H+ + PRPP + quinolinate => CO2 + diphosphate + nicotinic acid D-ribonucleotide | cytoplasm | 2.4.2.19 | Hanpo2_102519 | -
nicotinate-nucleotide adenylyltransferase | ATP + H+ + nicotinic acid D-ribonucleotide => deamido-NAD(+) + diphosphate | cytoplasm | 2.7.7.1, 2.7.7.18 | Hanpo2_97583 or Hanpo2_97583 | -
NAD synthase | ATP + deamido-NAD(+) + H2O + L-glutamine => AMP + diphosphate + H+ + L-glutamate + NAD | cytoplasm | 6.3.5.1 | Hanpo2_82221 | -
nicotinate-nucleotide diphosphorylase (carboxylating) | 2 H+ + PRPP + quinolinate => CO2 + diphosphate + nicotinic acid D-ribonucleotide | mitochondrion | 2.4.2.19 | Hanpo2_102519 | -
purine-nucleoside phosphorylase | nicotinamide ribose + phosphate => alpha-D-ribose 1-phosphate(2-) + H+ + nicotinamide | cytoplasm | 2.4.2.1, 2.4.2.28, 3.2.2.3 | Hanpo2_95162 and Hanpo2_15059 and Hanpo2_76560 | -
nicotinamidase | H2O + nicotinamide => ammonium + nicotinate | cytoplasm | 3.5.1.19 | Hanpo2_98306 | -
NAPRtase | H+ + nicotinate + PRPP => diphosphate + nicotinic acid D-ribonucleotide | cytoplasm | 6.3.4.21 | Hanpo2_95758 | -
guanosine phosphorylase | guanosine + phosphate <=> alpha-D-ribose 1-phosphate(2-) + guanine | mitochondrion | 2.4.2.1 | Hanpo2_76560 | -

Genes: Hanpo2_17232, Hanpo2_16315, Hanpo2_92590, Hanpo2_45822, Hanpo2_86341, Hanpo2_16871, Hanpo2_43625, Hanpo2_17540, Hanpo2_39664, Hanpo2_82221, Hanpo2_95758, Hanpo2_98306, Hanpo2_97583, Hanpo2_102519, Hanpo2_95162, Hanpo2_15059, Hanpo2_76560, Hanpo2_16609, Hanpo2_16656, Hanpo2_16764